A KEGG organism pathway
Organism: Mycobacterium leprae TN (Prokaryotes > Bacteria > Actinomycetota > Mycobacterium)
Derived from the reference map by orthology, which does not show that the pathway is active here.
Only part of this genome's gene assignments is listed here.

Reactions
* L-Glutamate => L-Glutamyl 5-phosphate. ATP + L-Glutamate <=> ADP + L-Glutamyl 5-phosphate (R00239, EC 2.7.2.11). Catalysed by glutamate 5-kinase: proB (ML1464).
* L-Glutamyl 5-phosphate => L-Glutamate 5-semialdehyde. L-Glutamate 5-semialdehyde + Orthophosphate + NADP+ <=> L-Glutamyl 5-phosphate + NADPH + H+ (R03313, EC 1.2.1.41). Catalysed by glutamate-5-semialdehyde dehydrogenase: proA (ML1458).

The pathway described above: Carbapenem biosynthesis - Mycobacterium leprae TN
KEGG pathway mle00332
Class: Metabolism > Biosynthesis of other secondary metabolites
